Clusters of the STRING functional association network
Organism: Emergencia timonensis

Mixed, incl. Peptidoglycan biosynthesis protein, SpoVB-type, and Endonuclease MutS2: DW099_19295, DW099_19290, hslO, whiA, DW099_02070, spoVG, DW099_05755, DW099_05835, DW099_05840, DW099_05845, DW099_05850, DW099_05855, DW099_09405, DW099_09495
Mixed, incl. Endonuclease MutS2, and Ribonucleotide catabolic process: hslO, DW099_02070, DW099_05835, DW099_05840, DW099_05845, DW099_05850, DW099_05855, DW099_09405
Mixed, incl. Peptidoglycan biosynthesis protein, SpoVB-type, and SpoVG: DW099_19295, DW099_19290, whiA, spoVG, DW099_05755, DW099_09495
Mixed, incl. DUF34/NIF3 superfamily, and Triphosphoric monoester hydrolase activity: DW099_07070, DW099_07075, DW099_07090, DW099_07105, DW099_07110
Mixed, incl. Peptidase complex, and EF-G domain III/V-like: DW099_08565, hflX, yunB, codY, hslU, hslV
Mixed, incl. Deoxyribonucleotide biosynthetic process, and Dihydrofolate reductase: DW099_17435, DW099_17440, DW099_17445, DW099_17450, thyA, mrnC, DW099_17480, DW099_17485, DW099_17490, DW099_17495, DW099_17510, DW099_17515, radA, DW099_12045, DW099_12050, DW099_12055, DW099_12060, tadA, DW099_12070, DW099_16920, GCA_900086585_01831, GCA_900086585_01832, DW099_13405, DW099_13400, coaBC, tmk, DW099_03585, DW099_03590, DW099_03595, DW099_05990, dut, tdk
Mixed, incl. Deoxyribonucleotide biosynthetic process, and Dihydrofolate reductase: DW099_17435, DW099_17440, DW099_17445, DW099_17450, thyA, mrnC, DW099_17480, DW099_17485, DW099_17490, DW099_17495, DW099_17510, DW099_17515, radA, DW099_16920, GCA_900086585_01831, GCA_900086585_01832, DW099_13405, DW099_13400, coaBC, tmk, DW099_03585, DW099_03590, DW099_03595, DW099_05990, dut, tdk
Mixed, incl. Chromate transport, and NUDIX hydrolase: DW099_17435, DW099_17440, DW099_17445, DW099_17450, thyA, mrnC, DW099_17480, DW099_17485, DW099_17490, DW099_17495, DW099_17515
Mixed, incl. dTMP metabolic process, and Ribonuclease III family: DW099_17440, DW099_17445, DW099_17450, thyA, mrnC
Ribosomal protein: rplQ, rpoA, rpsD, rpsK, rpsM, rpmJ, infA, rplO, rpmD, rpsE, rplR, rplF, rpsH, rpsZ, rplE, rplX, rplN, rpsQ, rpmC, rplP, rpsC, rplV, rpsS, rplB, rplW, rplD, rplC, rpsJ, fusA, rpsG, rpsL, rplL, rplJ, rplA, rplK, rpmG, DW099_17580, rplI, rpmH, rpsF, rpsR, rpmE, rplM, rpsI, rpmI, rplT, rpsT, rpsU, GCA_900086585_03367, rplS, efp, DW099_07295, rpmA, rplU, rpmF, rpmB, ispH, rpsO, rpsB, rpsP
Chromate transport, and NUDIX hydrolase: DW099_17480, DW099_17485, DW099_17490, DW099_17495, DW099_17515
Mixed, incl. Deoxyribonucleotide biosynthetic process, and DNA synthesis: DW099_16920, GCA_900086585_01831, GCA_900086585_01832, DW099_13405, DW099_13400, coaBC, tmk, DW099_05990, dut, tdk
Deoxyribonucleotide biosynthetic process, and DNA synthesis: DW099_16920, GCA_900086585_01831, GCA_900086585_01832, tmk, tdk
Mixed, incl. Antitoxin Phd_YefM, type II toxin-antitoxin system, and MafB19-like deaminase: DW099_12045, DW099_12050, DW099_12055, DW099_12060, tadA, DW099_12070
Ribosome: rplQ, rpoA, rpsD, rpsK, rpsM, rpmJ, infA, rplO, rpmD, rpsE, rplR, rplF, rpsH, rpsZ, rplE, rplX, rplN, rpsQ, rpmC, rplP, rpsC, rplV, rpsS, rplB, rplW, rplD, rplC, rpsJ, rpsG, rpsL, rplL, rplJ, rplA, rplK, rpmG, rplI, rpmH, rpsF, rpsR, rpmE, rplM, rpsI, rpmI, rplT, rpsT, rpsU, rplS, efp, rpmA, rplU, rpmF, rpmB, rpsO, rpsB, rpsP
Mostly uncharacterized, incl. Hexose catabolic process, and Poly A polymerase head domain: rpiB, DW099_14735, DW099_14730, recD2, dacA, DW099_14705, glmM, glmS, DW099_14690, DW099_14685, DW099_14680, GCA_900086585_01666
Mixed, incl. Glutamine amidotransferase domain, and Phosphoglucosamine mutase activity: dacA, DW099_14705, glmM, glmS, DW099_14690
Ribosome: rplQ, rpoA, rpsD, rpsK, rpsM, infA, rplO, rpmD, rpsE, rplR, rplF, rpsH, rpsZ, rplE, rplX, rplN, rpsQ, rpmC, rplP, rpsC, rplV, rpsS, rplB, rplW, rplD, rplC, rpsJ, rpsG, rpsL, rplL, rplJ, rplA, rplK, rpsF, rplM, rpsI, rpsO, rpsB, rpsP
Mixed, incl. rRNA (adenine-N6,N6-)-dimethyltransferase activity, and Cytokinetic process: DW099_15810, DW099_15815, GCA_900086585_01530, GCA_900086585_01531, GCA_900086585_01532
Ribosome: rplQ, rplO, rpmD, rplR, rplF, rplE, rplX, rplN, rpmC, rplP, rpsC, rplV, rpsS, rplB, rplW, rplD, rplC, rplL, rplJ, rplA, rplK, rplM
Regulation of cell shape, and Cell division: DW099_15595, DW099_19250, DW099_10605, DW099_12155, DW099_12160, vanG, vanW, ddl, DW099_17115, DW099_16915, DW099_16680, DW099_14770, DW099_14765, murA, murB, DW099_00855, murE, mraZ, rsmH, DW099_03630, DW099_03635, murE-2, murF, mraY, murD, ftsW, murG, DW099_03670, ftsZ, DW099_04710, DW099_04715, DW099_05620, murC, DW099_06430, DW099_06705, cls-2, DW099_06715, DW099_06720, DW099_08395, DW099_09430, DW099_09435, lspA, DW099_09445, DW099_09450, sepF, DW099_09460, maf, DW099_09770, minD, DW099_09780, mreD, mreC, DW099_09795, DW099_09800, DW099_09815
Regulation of cell shape, and Cell division: DW099_15595, DW099_19250, DW099_10605, ddl, DW099_17115, DW099_16915, DW099_16680, DW099_14770, DW099_14765, murA, murB, DW099_00855, murE, mraZ, rsmH, DW099_03630, DW099_03635, murE-2, murF, mraY, murD, ftsW, murG, DW099_03670, ftsZ, DW099_04710, DW099_04715, DW099_05620, murC, DW099_06430, DW099_08395, DW099_09430, DW099_09435, lspA, DW099_09445, DW099_09450, sepF, DW099_09460, maf, DW099_09770, minD, DW099_09780, mreD, mreC, DW099_09795, DW099_09800, DW099_09815
Regulation of cell shape, and Penicillin-binding protein, transpeptidase: DW099_15595, DW099_19250, DW099_10605, ddl, DW099_16915, DW099_16680, DW099_14770, DW099_14765, murA, murB, DW099_00855, murE, mraZ, rsmH, DW099_03630, DW099_03635, murE-2, murF, mraY, murD, ftsW, murG, DW099_03670, DW099_04710, DW099_04715, DW099_05620, murC, DW099_06430, DW099_08395, maf, DW099_09770, minD, DW099_09780, mreD, mreC, DW099_09795, DW099_09800, DW099_09815
Regulation of cell shape, and Penicillin-binding protein, transpeptidase: DW099_15595, DW099_10605, ddl, DW099_16915, DW099_14770, DW099_14765, murA, murB, DW099_00855, murE, mraZ, rsmH, DW099_03630, DW099_03635, murE-2, murF, mraY, murD, ftsW, murG, DW099_03670, murC, DW099_08395, maf, DW099_09770, minD, DW099_09780, mreD, mreC, DW099_09795, DW099_09800, DW099_09815
Cell shape, and Penicillin-binding protein, transpeptidase: DW099_10605, ddl, DW099_16915, DW099_14770, DW099_14765, murA, murB, DW099_00855, murE, DW099_03630, DW099_03635, murE-2, murF, mraY, murD, ftsW, murG, DW099_03670, murC, DW099_08395
Cell shape: ddl, murA, murB, DW099_03635, murE-2, murF, mraY, murD, ftsW, murG, murC
Mur ligase, C-terminal, and Glycosylation: murE-2, murF, mraY, murD, murG
Structural constituent of ribosome: rplO, rpmD, rplR, rplF, rplE, rplX, rplN, rpmC, rplP, rpsC, rplV, rpsS, rplB, rplW, rplD, rplC, rplM
rRNA-binding: rplO, rpmD, rplR, rplF, rplX, rpmC, rplP, rplV, rplW, rplD, rplC
Penicillin-binding protein, transpeptidase, and Cell division site: DW099_10605, DW099_14770, DW099_14765, DW099_03630, DW099_03670, DW099_08395
Mixed, incl. Large ribosomal subunit, and Nucleotide-binding alpha-beta plait domain superfamily: rplO, rplP, rplV, rplW, rplD, rplC
Mixed, incl. Actin, and Penicillin-binding protein, dimerisation domain superfamily: DW099_15595, maf, DW099_09770, minD, DW099_09780, mreD, mreC, DW099_09795, DW099_09800, DW099_09815
Mixed, incl. Actin, and Penicillin-binding Protein dimerisation domain: minD, DW099_09780, mreD, mreC, DW099_09795
Serine-type exopeptidase activity: DW099_19250, DW099_16680, DW099_04715, DW099_05620, DW099_06430
Mixed, incl. Signal peptidase (SPase) II, and Flavin reductase like domain: DW099_09430, DW099_09435, lspA, DW099_09445, DW099_09450, DW099_09460
Mostly uncharacterized, incl. ThiF family, and Tail specific protease: DW099_14090, ftsE, DW099_14080, DW099_14075, recJ, DW099_14065, DW099_14060, DW099_14055, DW099_14050, recX, DW099_14040
Mixed, incl. Tail specific protease, and DHH family: ftsE, DW099_14080, DW099_14075, recJ, DW099_14065
Mostly uncharacterized, incl. Sugar-transfer associated ATP-grasp, and Band 7 domain: DW099_07730, DW099_07740, DW099_07745, DW099_07750, DW099_07755, DW099_07775, DW099_07780, DW099_07785, DW099_07790, cinA, GCA_900086585_03896, GCA_900086585_03897, DW099_07810, uppP, DW099_07825, DW099_09500
Mixed, incl. Sugar-transfer associated ATP-grasp, and Band 7 domain: DW099_07775, DW099_07780, DW099_07785, DW099_07790, cinA, GCA_900086585_03896, GCA_900086585_03897, DW099_07810, uppP, DW099_07825, DW099_09500
Mixed, incl. Undecaprenyl-diphosphatase activity, and CDP-alcohol phosphatidyltransferase: cinA, GCA_900086585_03896, GCA_900086585_03897, DW099_07810, uppP
